L-serine biosynthesis in Cellulomonas terrae

Class: Amino-acid biosynthesis. Proteins placed by automatic annotation (unreviewed entries).

Sub-pathway: L-serine from 3-phospho-D-glycerate
Step 1 of 3: phosphoglycerate dehydrogenase (EC 1.1.1.95); 2-oxoglutarate reductase (EC 1.1.1.399). Genes: serA (CTE05_32610, A0A511JP72)
  (2R)-3-phosphoglycerate + NAD(+) = 3-phosphooxypyruvate + NADH + H(+) [RHEA:12641]
  (R)-2-hydroxyglutarate + NAD(+) = 2-oxoglutarate + NADH + H(+) [RHEA:49612]
Step 2 of 3: phosphoserine transaminase (EC 2.6.1.52). Genes: serC (CTE05_39960, A0A511JR88)
  O-phospho-L-serine + 2-oxoglutarate = 3-phosphooxypyruvate + L-glutamate [RHEA:14329]
  4-(phosphooxy)-L-threonine + 2-oxoglutarate = (R)-3-hydroxy-2-oxo-4-phosphooxybutanoate + L-glutamate [RHEA:16573]
Step 3 of 3: phosphoserine phosphatase (EC 3.1.3.3). Genes: CTE05_36710 (A0A511JQB5)
  O-phospho-L-serine + H2O = L-serine + phosphate [RHEA:21208]
  O-phospho-D-serine + H2O = D-serine + phosphate [RHEA:24873]
